AGORA2 Enterococcus faecalis ERR2221314: Reactions with no subsystem
Organism: Enterococcus faecalis ERR2221314
11 reactions and 11 genes.

reaction | equation | compartment | EC | gene rule | PMID
ATP synthase (four protons for one ATP) | ADP [cytosol] + 4 proton [extracellular space] + hydrogenphosphate [cytosol] => ATP [cytosol] + Water [cytosol] + 3 proton [cytosol] | several | 3.6.3.14 | ERR2221314.contigs.RAST.CDS.1607 and unknown gene and ERR2221314.contigs.RAST.CDS.1609 and unknown genes and ERR2221314.contigs.RAST.CDS.1605 and ERR2221314.contigs.RAST.CDS.1606 and ERR2221314.contigs.RAST.CDS.1608 and unknown gene | -
cytochrome oxidase bd (ubiquinol-8: 2 protons) | 2 proton [cytosol] + 0.5 O2 [cytosol] + Ubiquinol-8 [cytosol] => Water [cytosol] + 2 proton [extracellular space] + Ubiquinone-8 [cytosol] | several | 1.10.3.14 | (ERR2221314.contigs.RAST.CDS.2165 and ERR2221314.contigs.RAST.CDS.2164) or (ERR2221314.contigs.RAST.CDS.2162 and ERR2221314.contigs.RAST.CDS.2163 and unknown genes | -
frdo | Reduced ferredoxin + Nicotinamide adenine dinucleotide phosphate => Oxidized ferredoxin + proton + Nicotinamide adenine dinucleotide phosphate - reduced | cytosol | 1.18.1.2 | - | -
hydrogenase (ubiquinone-8: 2 protons) | Hydrogen [cytosol] + 2 proton [cytosol] + Ubiquinone-8 [cytosol] => 2 proton [extracellular space] + Ubiquinol-8 [cytosol] | several | 1.12.99.6 | unknown genes and ERR2221314.contigs.RAST.CDS.2165 and unknown genes | -
NADH dehydrogenase (ubiquinone-8 ) | proton + Nicotinamide adenine dinucleotide - reduced + Ubiquinone-8 => Nicotinamide adenine dinucleotide + Ubiquinol-8 | cytosol | 1.6.5.3 | ERR2221314.contigs.RAST.CDS.2159 or ERR2221314.contigs.RAST.CDS.1784 | -
cytochrome oxidase bd (menaquinol-8: 2 protons) | 2 proton [cytosol] + Menaquinol 8 [cytosol] + 0.5 O2 [cytosol] => Water [cytosol] + 2 proton [extracellular space] + Menaquinone 8 [cytosol] | several | 1.10.3.12 | ERR2221314.contigs.RAST.CDS.2165 or ERR2221314.contigs.RAST.CDS.2164 | -
NADH dehydrogenase (menaquinone-8 & 0 protons) | proton + Menaquinone 8 + Nicotinamide adenine dinucleotide - reduced => Menaquinol 8 + Nicotinamide adenine dinucleotide | cytosol | 1.6.5.3 | ERR2221314.contigs.RAST.CDS.2159 or ERR2221314.contigs.RAST.CDS.1784 | -
Trimethylamine N-oxide reductase (menaquinol 8) | proton + Menaquinol 8 + Trimethylamine N-oxide => Water + Menaquinone 8 + trimethylamine | cytosol | 1.6.6.9 | - | -
bio1 | 0.0030965 10-Formyltetrahydrofolate + 0.0030965 2-Demethylmenaquinone 8 + 0.0030965 5-Methyltetrahydrofolate + 0.0030965 acyl carrier protein + 0.025011 Peptidoglycan polymer (n subunits) + 0.0030965 Adenosylcobalamin + 0.42793 L-alanine + 0.0030965 S-Adenosyl-L-methionine + 0.2467 L-arginine + 0.20083 L-asparagine + 0.20083 L-aspartate + 40.1102 ATP + 0.0030965 calcium(2+) + 0.0030965 Chloride + 0.010648 cardiolipin (tetraoctadecanoyl, n-C18:0) + 0.010648 cardiolipin (14-methyl-hexadecanoyl, anteiso-C17) + 0.010648 cardiolipin (15-methyl-hexadecanoyl, iso-C17) + 0.0030965 Coenzyme A + 0.0030965 Co2+ + 0.084104 CTP + 0.0030965 Cu2+ + 0.076147 L-cysteine + 0.020024 dATP + 0.012021 dCTP + 0.012021 dGTP + DNA replication + 0.020024 dTTP + 0.0030965 Flavin adenine dinucleotide oxidized + 0.0030965 Fe2+ + 0.0030965 Fe3+ + 0.21909 L-glutamine + 0.21909 L-glutamate + 0.50987 Glycine + 0.001806 glycerol teichoic acid (n=45), linked, unsubstituted + 0.001806 glycerol teichoic acid (n=45), linked, D-ala substituted + 0.001806 glycerol teichoic acid (n=45), linked, glucose substituted + 0.0030965 Reduced glutathione + 0.13541 GTP + 35.5403 Water + 0.079264 L-histidine + 0.2418 L-isoleucine + 0.0030965 potassium + 0.37539 L-leucine + 0.28544 L-lysine + 0.1278 L-methionine + 0.0030965 magnesium + 0.0030965 Mn2+ + 0.0030965 Menaquinone 8 + 0.0030965 Nicotinamide adenine dinucleotide + 0.0030965 Nicotinamide adenine dinucleotide phosphate + 0.010648 phosphatidylethanolamine (dioctadecanoyl, n-C18:0) + 0.010648 Phosphatidylethanolamine (14-methyl-hexadecanoyl, anteiso-C17) + 0.010648 Phosphatidylethanolamine (15-methyl-hexadecanoyl, iso-C17) + 0.010648 Phosphatidylglycerol (dioctadecanoyl, n-C18:0) + 0.010648 Phosphatidylglycerol (14-methyl-hexadecanoyl, anteiso-C17) + 0.010648 Phosphatidylglycerol (15-methyl-hexadecanoyl, iso-C17) + 0.15452 L-phenylalanine + 0.0030965 Protoheme + 0.18435 L-proline + Protein biosynthesis + 0.0030965 Putrescine + 0.0030965 Pyridoxal 5-phosphate + 0.0030965 Ubiquinone-8 + 0.0030965 Riboflavin + RNA transcription + 0.17946 L-serine + 0.0030965 Siroheme + 0.0030965 sulfate + 0.0030965 Spermidine + 0.001885 minor teichoic acid (acetylgalactosamine glucose phosphate, n=30) + 0.0030965 5,6,7,8-Tetrahydrofolate + 0.0030965 Thiamine diphosphate + 0.21107 L-threonine + 0.047202 L-tryptophan + 0.12068 L-tyrosine + 0.025011 Undecaprenyl diphosphate + 0.090832 UTP + 0.35223 L-valine + 0.0030965 Zinc => 0.025011 Peptidoglycan polymer (n-1 subunits) + 40 ADP + 0.0030965 apoprotein + Produced biomass + 0.0030965 Cobinamide + 0.0030965 5,6-Dimethylbenzimidazole + 40 proton + 39.9969 hydrogenphosphate + 0.48461 Diphosphate | cytosol | - | - | -
NADH dehydrogenase (demethylmenaquinone-8 & 0 protons) | 2-Demethylmenaquinone 8 + proton + Nicotinamide adenine dinucleotide - reduced => 2-Demethylmenaquinol 8 + Nicotinamide adenine dinucleotide | cytosol | 1.6.5.3 | ERR2221314.contigs.RAST.CDS.2159 or ERR2221314.contigs.RAST.CDS.1784 | -
Trimethylamine N-oxide reductase (demethylmenaquinol 8) | 2-Demethylmenaquinol 8 + proton + Trimethylamine N-oxide => 2-Demethylmenaquinone 8 + Water + trimethylamine | cytosol | 1.6.6.9 | - | -